A KEGG organism pathway
Organism: Comamonas thiooxydans (Prokaryotes > Bacteria > Betaproteobacteria > Comamonas)
Projected from a reference pathway through KEGG orthologs, so not all of it need apply to this organism.

Reaction sequence 1
1) Palmitoyl-CoA => trans-Hexadec-2-enoyl-CoA. Palmitoyl-CoA + FAD <=> trans-Hexadec-2-enoyl-CoA + FADH2 (R01279, EC 1.3.8.7). Catalysed by acyl-CoA dehydrogenase: CtCNB1_0221, CtCNB1_1710, CtCNB1_1722, CtCNB1_2199, CtCNB1_2794, CtCNB1_2982, CtCNB1_3066, CtCNB1_3067.
2) trans-Hexadec-2-enoyl-CoA <=> (S)-3-Hydroxyhexadecanoyl-CoA. (S)-3-Hydroxyhexadecanoyl-CoA <=> trans-Hexadec-2-enoyl-CoA + H2O (R04738, EC 4.2.1.17). Catalysed by enoyl-CoA hydratase: CtCNB1_1329, CtCNB1_4056; 3-hydroxyacyl-CoA dehydrogenase / enoyl-CoA hydratase / 3-hydroxybutyryl-CoA epimerase: CtCNB1_1297.
3) (S)-3-Hydroxyhexadecanoyl-CoA <=> 3-Oxopalmitoyl-CoA. (S)-3-Hydroxyhexadecanoyl-CoA + NAD+ <=> 3-Oxopalmitoyl-CoA + NADH + H+ (R04737, EC 1.1.1.35). Catalysed by 3-hydroxyacyl-CoA dehydrogenase / enoyl-CoA hydratase / 3-hydroxybutyryl-CoA epimerase: CtCNB1_1297; 3-hydroxyacyl-CoA dehydrogenase: CtCNB1_2954, CtCNB1_3763, CtCNB1_4204.
4) 3-Oxopalmitoyl-CoA <=> Tetradecanoyl-CoA + Acetyl-CoA. Tetradecanoyl-CoA + Acetyl-CoA <=> CoA + 3-Oxopalmitoyl-CoA (R03991, EC 2.3.1.16). Catalysed by acetyl-CoA acyltransferase: CtCNB1_1283, CtCNB1_1291, CtCNB1_2926, CtCNB1_2953, CtCNB1_3762, CtCNB1_4203.
5) Tetradecanoyl-CoA => trans-Tetradec-2-enoyl-CoA. Tetradecanoyl-CoA + FAD <=> trans-Tetradec-2-enoyl-CoA + FADH2 (R03990, EC 1.3.8.7). Catalysed by acyl-CoA dehydrogenase: CtCNB1_0221, CtCNB1_1710, CtCNB1_1722, CtCNB1_2199, CtCNB1_2794, CtCNB1_2982, CtCNB1_3066, CtCNB1_3067.
6) trans-Tetradec-2-enoyl-CoA <=> (S)-3-Hydroxytetradecanoyl-CoA. (S)-3-Hydroxytetradecanoyl-CoA <=> trans-Tetradec-2-enoyl-CoA + H2O (R04740, EC 4.2.1.17). Catalysed by enoyl-CoA hydratase: CtCNB1_1329, CtCNB1_4056; 3-hydroxyacyl-CoA dehydrogenase / enoyl-CoA hydratase / 3-hydroxybutyryl-CoA epimerase: CtCNB1_1297.
7) (S)-3-Hydroxytetradecanoyl-CoA <=> 3-Oxotetradecanoyl-CoA. (S)-3-Hydroxytetradecanoyl-CoA + NAD+ <=> 3-Oxotetradecanoyl-CoA + NADH (R04739, EC 1.1.1.35). Catalysed by 3-hydroxyacyl-CoA dehydrogenase / enoyl-CoA hydratase / 3-hydroxybutyryl-CoA epimerase: CtCNB1_1297; 3-hydroxyacyl-CoA dehydrogenase: CtCNB1_2954, CtCNB1_3763, CtCNB1_4204.
8) 3-Oxotetradecanoyl-CoA <=> Lauroyl-CoA + Acetyl-CoA. Lauroyl-CoA + Acetyl-CoA <=> CoA + 3-Oxotetradecanoyl-CoA (R03858, EC 2.3.1.16). Catalysed by acetyl-CoA acyltransferase: CtCNB1_1283, CtCNB1_1291, CtCNB1_2926, CtCNB1_2953, CtCNB1_3762, CtCNB1_4203.
9) Lauroyl-CoA => 2-trans-Dodecenoyl-CoA. Lauroyl-CoA + FAD <=> 2-trans-Dodecenoyl-CoA + FADH2 (R03857, EC 1.3.8.7). Catalysed by acyl-CoA dehydrogenase: CtCNB1_0221, CtCNB1_1710, CtCNB1_1722, CtCNB1_2199, CtCNB1_2794, CtCNB1_2982, CtCNB1_3066, CtCNB1_3067.
10) 2-trans-Dodecenoyl-CoA <=> (S)-3-Hydroxydodecanoyl-CoA. (S)-3-Hydroxydodecanoyl-CoA <=> 2-trans-Dodecenoyl-CoA + H2O (R04170, EC 4.2.1.17). Catalysed by enoyl-CoA hydratase: CtCNB1_1329, CtCNB1_4056; 3-hydroxyacyl-CoA dehydrogenase / enoyl-CoA hydratase / 3-hydroxybutyryl-CoA epimerase: CtCNB1_1297.
11) (S)-3-Hydroxydodecanoyl-CoA <=> 3-Oxododecanoyl-CoA. (S)-3-Hydroxydodecanoyl-CoA + NAD+ <=> 3-Oxododecanoyl-CoA + NADH + H+ (R04741, EC 1.1.1.35). Catalysed by 3-hydroxyacyl-CoA dehydrogenase / enoyl-CoA hydratase / 3-hydroxybutyryl-CoA epimerase: CtCNB1_1297; 3-hydroxyacyl-CoA dehydrogenase: CtCNB1_2954, CtCNB1_3763, CtCNB1_4204.
12) 3-Oxododecanoyl-CoA <=> Decanoyl-CoA + Acetyl-CoA. Decanoyl-CoA + Acetyl-CoA <=> CoA + 3-Oxododecanoyl-CoA (R04742, EC 2.3.1.16). Catalysed by acetyl-CoA acyltransferase: CtCNB1_1283, CtCNB1_1291, CtCNB1_2926, CtCNB1_2953, CtCNB1_3762, CtCNB1_4203.
13) Decanoyl-CoA => trans-Dec-2-enoyl-CoA. Decanoyl-CoA + FAD <=> trans-Dec-2-enoyl-CoA + FADH2 (R04754, EC 1.3.8.7). Catalysed by acyl-CoA dehydrogenase: CtCNB1_0221, CtCNB1_1710, CtCNB1_1722, CtCNB1_2199, CtCNB1_2794, CtCNB1_2982, CtCNB1_3066, CtCNB1_3067.
14) trans-Dec-2-enoyl-CoA <=> (S)-Hydroxydecanoyl-CoA. (S)-Hydroxydecanoyl-CoA <=> trans-Dec-2-enoyl-CoA + H2O (R04744, EC 4.2.1.17). Catalysed by enoyl-CoA hydratase: CtCNB1_1329, CtCNB1_4056; 3-hydroxyacyl-CoA dehydrogenase / enoyl-CoA hydratase / 3-hydroxybutyryl-CoA epimerase: CtCNB1_1297.
15) (S)-Hydroxydecanoyl-CoA <=> 3-Oxodecanoyl-CoA. (S)-Hydroxydecanoyl-CoA + NAD+ <=> 3-Oxodecanoyl-CoA + NADH + H+ (R04743, EC 1.1.1.35). Catalysed by 3-hydroxyacyl-CoA dehydrogenase: CtCNB1_2954, CtCNB1_3763, CtCNB1_4204.
16) 3-Oxodecanoyl-CoA <=> Octanoyl-CoA + Acetyl-CoA. Octanoyl-CoA + Acetyl-CoA <=> CoA + 3-Oxodecanoyl-CoA (R03778, EC 2.3.1.16). Catalysed by acetyl-CoA acyltransferase: CtCNB1_1283, CtCNB1_1291, CtCNB1_2926, CtCNB1_2953, CtCNB1_3762, CtCNB1_4203.
17) Octanoyl-CoA => trans-Oct-2-enoyl-CoA. Octanoyl-CoA + FAD <=> trans-Oct-2-enoyl-CoA + FADH2 (R03777, EC 1.3.8.7). Catalysed by acyl-CoA dehydrogenase: CtCNB1_0221, CtCNB1_1710, CtCNB1_1722, CtCNB1_2199, CtCNB1_2794, CtCNB1_2982, CtCNB1_3066, CtCNB1_3067.
18) trans-Oct-2-enoyl-CoA <=> (S)-3-Hydroxyoctanoyl-CoA. (S)-3-Hydroxyoctanoyl-CoA <=> trans-Oct-2-enoyl-CoA + H2O (R04746, EC 4.2.1.17). Catalysed by enoyl-CoA hydratase: CtCNB1_1329, CtCNB1_4056; 3-hydroxyacyl-CoA dehydrogenase / enoyl-CoA hydratase / 3-hydroxybutyryl-CoA epimerase: CtCNB1_1297.
19) (S)-3-Hydroxyoctanoyl-CoA <=> 3-Oxooctanoyl-CoA. (S)-3-Hydroxyoctanoyl-CoA + NAD+ <=> 3-Oxooctanoyl-CoA + NADH + H+ (R04745, EC 1.1.1.35). Catalysed by 3-hydroxyacyl-CoA dehydrogenase / enoyl-CoA hydratase / 3-hydroxybutyryl-CoA epimerase: CtCNB1_1297; 3-hydroxyacyl-CoA dehydrogenase: CtCNB1_2954, CtCNB1_3763, CtCNB1_4204.
20) 3-Oxooctanoyl-CoA <=> Hexanoyl-CoA + Acetyl-CoA. Hexanoyl-CoA + Acetyl-CoA <=> CoA + 3-Oxooctanoyl-CoA (R04747, EC 2.3.1.16). Catalysed by acetyl-CoA acyltransferase: CtCNB1_1283, CtCNB1_1291, CtCNB1_2926, CtCNB1_2953, CtCNB1_3762, CtCNB1_4203.
21) Hexanoyl-CoA => trans-Hex-2-enoyl-CoA. Hexanoyl-CoA + FAD <=> trans-Hex-2-enoyl-CoA + FADH2 (R04751, EC 1.3.8.1, 1.3.8.7). Catalysed by butyryl-CoA dehydrogenase: CtCNB1_0491; acyl-CoA dehydrogenase: CtCNB1_0221, CtCNB1_1710, CtCNB1_1722, CtCNB1_2199, CtCNB1_2794, CtCNB1_2982, CtCNB1_3066, CtCNB1_3067.
22) trans-Hex-2-enoyl-CoA <=> (S)-Hydroxyhexanoyl-CoA. (S)-Hydroxyhexanoyl-CoA <=> trans-Hex-2-enoyl-CoA + H2O (R04749, EC 4.2.1.17). Catalysed by enoyl-CoA hydratase: CtCNB1_1329, CtCNB1_4056; 3-hydroxyacyl-CoA dehydrogenase / enoyl-CoA hydratase / 3-hydroxybutyryl-CoA epimerase: CtCNB1_1297.
23) (S)-Hydroxyhexanoyl-CoA <=> 3-Oxohexanoyl-CoA. (S)-Hydroxyhexanoyl-CoA + NAD+ <=> 3-Oxohexanoyl-CoA + NADH + H+ (R04748, EC 1.1.1.35). Catalysed by 3-hydroxyacyl-CoA dehydrogenase / enoyl-CoA hydratase / 3-hydroxybutyryl-CoA epimerase: CtCNB1_1297; 3-hydroxyacyl-CoA dehydrogenase: CtCNB1_2954, CtCNB1_3763, CtCNB1_4204.
24) 3-Oxohexanoyl-CoA <=> Butanoyl-CoA + Acetyl-CoA. Acetyl-CoA + Butanoyl-CoA <=> CoA + 3-Oxohexanoyl-CoA (R01177, EC 2.3.1.16, 2.3.1.9). Catalysed by acetyl-CoA C-acetyltransferase: CtCNB1_0030, CtCNB1_0487, CtCNB1_1296, CtCNB1_2056, CtCNB1_2351, CtCNB1_1283, CtCNB1_1291, CtCNB1_2953, CtCNB1_3762; acetyl-CoA acyltransferase: CtCNB1_1283, CtCNB1_1291, CtCNB1_2926, CtCNB1_2953, CtCNB1_3762, CtCNB1_4203.
25) Butanoyl-CoA => Crotonoyl-CoA. Butanoyl-CoA + FAD <=> FADH2 + Crotonoyl-CoA (R01175, EC 1.3.8.1, 1.3.8.7). Catalysed by butyryl-CoA dehydrogenase: CtCNB1_0491; acyl-CoA dehydrogenase: CtCNB1_0221, CtCNB1_1710, CtCNB1_1722, CtCNB1_2199, CtCNB1_2794, CtCNB1_2982, CtCNB1_3066, CtCNB1_3067.
26) Crotonoyl-CoA <=> (S)-3-Hydroxybutanoyl-CoA. (S)-3-Hydroxybutanoyl-CoA <=> Crotonoyl-CoA + H2O (R03026, EC 4.2.1.17). Catalysed by enoyl-CoA hydratase: CtCNB1_1329, CtCNB1_4056; 3-hydroxyacyl-CoA dehydrogenase / enoyl-CoA hydratase / 3-hydroxybutyryl-CoA epimerase: CtCNB1_1297.
27) (S)-3-Hydroxybutanoyl-CoA <=> Acetoacetyl-CoA. (S)-3-Hydroxybutanoyl-CoA + NAD+ <=> Acetoacetyl-CoA + NADH + H+ (R01975, EC 1.1.1.35). Catalysed by 3-hydroxyacyl-CoA dehydrogenase / enoyl-CoA hydratase / 3-hydroxybutyryl-CoA epimerase: CtCNB1_1297; 3-hydroxyacyl-CoA dehydrogenase: CtCNB1_2954, CtCNB1_3763, CtCNB1_4204.
28) Acetoacetyl-CoA <=> Acetyl-CoA. 2 Acetyl-CoA <=> CoA + Acetoacetyl-CoA (R00238, EC 2.3.1.16, 2.3.1.9). Catalysed by acetyl-CoA C-acetyltransferase: CtCNB1_0030, CtCNB1_0487, CtCNB1_1296, CtCNB1_2056, CtCNB1_2351, CtCNB1_1283, CtCNB1_1291, CtCNB1_2953, CtCNB1_3762; acetyl-CoA acyltransferase: CtCNB1_1283, CtCNB1_1291, CtCNB1_2926, CtCNB1_2953, CtCNB1_3762, CtCNB1_4203.

Further reactions
  Hexadecanoic acid <=> Palmitoyl-CoA. ATP + Hexadecanoic acid + CoA <=> AMP + Palmitoyl-CoA + Diphosphate (R01280, EC 6.2.1.3). Catalysed by long-chain-fatty-acid---CoA ligase: CtCNB1_1726, CtCNB1_2329, CtCNB1_4250, CtCNB1_4324, CtCNB1_4404, CtCNB1_4619.
  (S)-3-Hydroxybutanoyl-CoA <=> (R)-3-Hydroxybutanoyl-CoA (R03276, EC 5.1.2.3). Catalysed by 3-hydroxyacyl-CoA dehydrogenase / enoyl-CoA hydratase / 3-hydroxybutyryl-CoA epimerase: CtCNB1_1297.
  Glutaryl-CoA => Crotonoyl-CoA. Glutaryl-CoA + FAD <=> FADH2 + Crotonoyl-CoA + CO2 (R02487, EC 1.3.8.6). Catalysed by glutaryl-CoA dehydrogenase: CtCNB1_3613.
  Primary alcohol <=> Aldehyde. Primary alcohol + NAD+ <=> Aldehyde + NADH + H+ (R00623, EC 1.1.1.1). Catalysed by S-(hydroxymethyl)glutathione dehydrogenase / alcohol dehydrogenase: CtCNB1_3405; alcohol dehydrogenase, propanol-preferring: CtCNB1_4266.
  Aldehyde <=> Fatty acid. Aldehyde + NAD+ + H2O <=> Fatty acid + NADH + H+ (R00631, EC 1.2.1.3). Catalysed by aldehyde dehydrogenase (NAD+): CtCNB1_0198.

This pathway is Fatty acid degradation - Comamonas thiooxydans.
KEGG pathway ctt00071
Class: Metabolism > Lipid metabolism

Modules complete in this genome
  beta-Oxidation, acyl-CoA synthesis (M00086)
  beta-Oxidation (M00087)
